Pentose phosphate pathway in Loxia curvirostra

Class: Carbohydrate degradation. Proteins placed by automatic annotation (unreviewed entries).

Sub-pathway: D-glyceraldehyde 3-phosphate and beta-D-fructose 6-phosphate from D-ribose 5-phosphate and D-xylulose 5-phosphate (non-oxidative stage)
Step 2 of 3: transaldolase (EC 2.2.1.2). Genes: Taldo1 (LOXCUR_R15173, A0A7K7J0I9)
  D-sedoheptulose 7-phosphate + D-glyceraldehyde 3-phosphate = D-erythrose 4-phosphate + beta-D-fructose 6-phosphate [RHEA:17053]

Sub-pathway: D-ribulose 5-phosphate from D-glucose 6-phosphate (oxidative stage)
Step 3 of 3: phosphogluconate dehydrogenase (NADP(+)-dependent, decarboxylating) (EC 1.1.1.44). Genes: Pgd (LOXCUR_R02711, A0A7K7IZ99)
  6-phospho-D-gluconate + NADP(+) = D-ribulose 5-phosphate + CO2 + NADPH [RHEA:10116]

Not placed at a step:
Other members. Genes: Rpia (LOXCUR_R10776, A0A7K7I9E1), H6pd (LOXCUR_R02706, A0A7K7IZA7)
